# Cyanoamino acid metabolism - Colwellia psychrerythraea
KEGG pathway cps00460
Organism: Colwellia psychrerythraea (Prokaryotes > Bacteria > other Gammaproteobacteria > Colwellia)
Projected from a reference pathway through KEGG orthologs, so not all of it need apply to this organism.
Class: Metabolism > Metabolism of other amino acids

Reactions
* L-Asparagine => L-Aspartate. L-Asparagine + H2O <=> L-Aspartate + Ammonia (R00485, EC 3.5.1.1). Catalysed by L-asparaginase: ansA (CPS_2584); L-asparaginase / beta-aspartyl-peptidase: CPS_4722.
* 3-Cyano-L-alanine => gamma-Glutamyl-beta-cyanoalanine. 3-Cyano-L-alanine + L-Glutamate <=> gamma-Glutamyl-beta-cyanoalanine + H2O (R03970, EC 2.3.2.2). Catalysed by gamma-glutamyltranspeptidase / glutathione hydrolase: ggt1 (CPS_2150), ggt2 (CPS_4931).
* 3-Aminopropiononitrile => gamma-Glutamyl-beta-aminopropiononitrile. 3-Aminopropiononitrile + L-Glutamate <=> gamma-Glutamyl-beta-aminopropiononitrile + H2O (R03971, EC 2.3.2.2). Catalysed by gamma-glutamyltranspeptidase / glutathione hydrolase: ggt1, ggt2.
* Dhurrin => (S)-4-Hydroxymandelonitrile. Dhurrin + H2O <=> (S)-4-Hydroxymandelonitrile + beta-D-Glucose (R10035, EC 3.2.1.21). Catalysed by beta-glucosidase: xarB (CPS_2365), CPS_2379, CPS_3692, CPS_3725, bglX (CPS_3739), CPS_3740; beta-glucosidase: abG (CPS_3706).
* Glycine <=> L-Serine. 5,10-Methylenetetrahydrofolate + Glycine + H2O <=> Tetrahydrofolate + L-Serine (R00945, EC 2.1.2.1). Catalysed by glycine hydroxymethyltransferase: glyA1 (CPS_0728), glyA2 (CPS_2477), glyA3 (CPS_3844), glyA4 (CPS_4031).
* Prunasin => Mandelonitrile. Prunasin + H2O <=> Mandelonitrile + D-Glucose (R02558, EC 3.2.1.21). Catalysed by beta-glucosidase: xarB, CPS_2379, CPS_3692, CPS_3725, bglX, CPS_3740; beta-glucosidase: abG.
* Amygdalin => Prunasin. Prunasin + D-Glucose <=> Amygdalin + H2O (R02985, EC 3.2.1.21). Catalysed by beta-glucosidase: xarB, CPS_2379, CPS_3692, CPS_3725, bglX, CPS_3740; beta-glucosidase: abG.
* Lotaustralin => (2R)-2-Hydroxy-2-methylbutanenitrile. Lotaustralin + H2O <=> (2R)-2-Hydroxy-2-methylbutanenitrile + beta-D-Glucose (R10039, EC 3.2.1.21). Catalysed by beta-glucosidase: xarB, CPS_2379, CPS_3692, CPS_3725, bglX, CPS_3740; beta-glucosidase: abG.
* Linamarin => Acetone cyanohydrin. Linamarin + H2O <=> Acetone cyanohydrin + beta-D-Glucose (R10040, EC 3.2.1.21). Catalysed by beta-glucosidase: xarB, CPS_2379, CPS_3692, CPS_3725, bglX, CPS_3740; beta-glucosidase: abG.
